Entner-Doudoroff pathway in Martinezella miluonensis

Class: Carbohydrate metabolism. Proteins placed by automatic annotation (unreviewed entries).

Member: phosphogluconate dehydratase (EC 4.2.1.12). Genes: edd (GA0061102_102069, A0A1C3VZ77)
  6-phospho-D-gluconate = 2-dehydro-3-deoxy-6-phospho-D-gluconate + H2O [RHEA:17277]
